L-histidine degradation into L-glutamate in Oikopleura dioica

Class: Amino-acid degradation. Proteins placed by automatic annotation (unreviewed entries).

Sub-pathway: N-formimidoyl-L-glutamate from L-histidine
Step 1 of 3: histidine ammonia-lyase (EC 4.3.1.3). Genes: GSOID_T00017891001 (E4X3P8), GSOID_T00006794001 (E4XVZ0)
  L-histidine = trans-urocanate + NH4(+) [RHEA:21232]
Step 2 of 3: urocanate hydratase (EC 4.2.1.49). Genes: GSOID_T00014637001 (E4XLP6)
  4-imidazolone-5-propanoate = trans-urocanate + H2O [RHEA:13101]
Step 3 of 3: imidazolonepropionase (EC 3.5.2.7). Genes: GSOID_T00015530001 (E4XMY1)
  4-imidazolone-5-propanoate + H2O = N-formimidoyl-L-glutamate [RHEA:23660]
